# Amino acid metabolism > biosynthesis > aspartate family > aspartate-derived amino acids > methionine > salvage pathway > methylthioadenosine nucleosidase (MTN)

Organism: Petunia axillaris
Source: MapMan bin assignment (PLAZA 5.0)

Genes assigned to this bin (1):
- Peaxi162Scf00362g01054

Identifier: 4.1.2.2.6.4.1
Parent bin: Amino acid metabolism > biosynthesis > aspartate family > aspartate-derived amino acids > methionine > salvage pathway
